L-leucine biosynthesis in Phytophthora cactorum

Class: Amino-acid biosynthesis. Proteins placed by automatic annotation (unreviewed entries).

Sub-pathway: L-leucine from 3-methyl-2-oxobutanoate
Step 3 of 4: 3-isopropylmalate dehydrogenase (EC 1.1.1.85). Genes: PC110_g8302 (A0A329SF12)
  (2R,3S)-3-isopropylmalate + NAD(+) = 4-methyl-2-oxopentanoate + CO2 + NADH [RHEA:32271]

Not placed at a step:
Other members. Genes: PC110_g125 (A0A329T340)
